7-cyano-7-deazaguanine biosynthesis in Pseudalgibacter alginicilyticus

Class: Purine metabolism. Proteins placed by automatic annotation (unreviewed entries).

Member: 6-carboxytetrahydropterin synthase (EC 4.1.2.50). Genes: APS56_11310 (A0A0P0CS76), APS56_05505 (A0A0P0CVZ8)
  7,8-dihydroneopterin 3'-triphosphate + H2O = 6-carboxy-5,6,7,8-tetrahydropterin + triphosphate + acetaldehyde + 2 H(+) [RHEA:27966]
Member: 7-carboxy-7-deazaguanine synthase (EC 4.3.99.3). Genes: queE (APS56_14200, A0A0N7HYU3)
  6-carboxy-5,6,7,8-tetrahydropterin + H(+) = 7-carboxy-7-carbaguanine + NH4(+) [RHEA:27974]
